Organism: Zea mays
Source: MapMan bin assignment (MapMan store resource 537)

Genes assigned to this bin (4):
LOC109940210 LOC100284182 LOC100281980 LOC100282946

MapMan bin: Protein biosynthesis > ribosome biogenesis > small ribosomal subunit (SSU) > SSU proteome > component eS30
Identifier: 17.1.3.1.31
Parent bin: Protein biosynthesis > ribosome biogenesis > small ribosomal subunit (SSU) > SSU proteome
